GMP biosynthesis in Thauera phenylacetica B4P

Class: Purine metabolism. Proteins placed by automatic annotation (unreviewed entries).

Sub-pathway: GMP from XMP (L-Gln route)
Step 1 of 1: GMP synthase (glutamine-hydrolyzing) (EC 6.3.5.2). Genes: guaA (C667_01983, N6YWW6)
  XMP + L-glutamine + ATP + H2O = GMP + L-glutamate + AMP + diphosphate + 2 H(+) [RHEA:11680]
